Organism: Oryza sativa ssp. indica
Source: MapMan bin assignment (PLAZA 5.0)

Genes assigned to this bin (1):
- OsR498G0612488000.01

MapMan bin: Coenzyme metabolism > chlorophyll metabolism > chlorophyll catabolism > PAO-phyllobilin pathway > pheophytin pheophorbide hydrolase (PPH)
Identifier: 7.13.2.5.2
Parent bin: Coenzyme metabolism > chlorophyll metabolism > chlorophyll catabolism > PAO-phyllobilin pathway
